A KEGG organism pathway
Organism: Entamoeba dispar (Eukaryotes > Protists > Amoebozoa > Entamoeba)
Derived from the reference map by orthology, which does not show that the pathway is active here.

## Genes
- EDI_345240: endonuclease III [K10773; EC 3.2.2.-, 4.2.99.18]
- EDI_228500: endonuclease III [K10773; EC 3.2.2.-, 4.2.99.18]
- EDI_264990: endonuclease III [K10773; EC 3.2.2.-, 4.2.99.18]
- EDI_135260: uracil-DNA glycosylase [K03648; EC 3.2.2.27]
- EDI_254940: A/G-specific adenine DNA glycosylase [K03575; EC 3.2.2.31]
- EDI_124000: DNA-(apurinic or apyrimidinic site) lyase [K10771; EC 3.1.11.2]
- EDI_196100: polynucleotide kinase- 3'-phosphatase [K08073; EC 3.1.3.32, 2.7.1.78]
- EDI_195860: tyrosyl-DNA phosphodiesterase [K10862; EC 3.1.4.-]
- EDI_129890: poly [ADP-ribose] polymerase [K24070; EC 2.4.2.30]
- EDI_070790: poly [ADP-ribose] polymerase [K10798; EC 2.4.2.-]
- EDI_080210: poly(ADP-ribose) glycohydrolase [K07759; EC 3.2.1.143]
- EDI_244370: DNA polymerase delta catalytic subunit [K02327; EC 2.7.7.7]
- EDI_025100: DNA polymerase delta small subunit [K02328]
- EDI_119070: hypothetical protein [K02328]
- EDI_157510: proliferating cell nuclear antigen [K04802]
- EDI_036790: replication factor C large subunit [K10754]
- EDI_284960: replication factor C subunit [K10755]
- EDI_240710: replication factor C subunit [K10755]
- EDI_335770: replication factor C subunit [K10756]
- EDI_206280: replication factor C subunit [K10756]
- EDI_037120: replication factor C subunit [K10756]
- EDI_256030: hypothetical protein [K10756]
- EDI_260640: replication factor C subunit [K10756]
- EDI_115410: Flap endonuclease 1-A [K04799; EC 3.1.-.-]
- EDI_053700: DNA ligase [K10747; EC 6.5.1.1, 6.5.1.6, 6.5.1.7]

Name of this pathway: Base excision repair - Entamoeba dispar
KEGG pathway edi03410
Class: Genetic Information Processing > Replication and repair

Base excision repair (BER) is the predominant DNA damage repair pathway for the processing of small base lesions, derived from oxidation and alkylation damages. BER is normally defined as DNA repair initiated by lesion-specific DNA glycosylases and completed by either of the two sub-pathways: short-patch BER where only one nucleotide is replaced and long-patch BER where 2-13 nucleotides are replaced. Each sub-pathway of BER relies on the formation of protein complexes that assemble at the site of the DNA lesion and facilitate repair in a coordinated fashion. This process of complex formation appears to provide an increase in specificity and efficiency to the BER pathway, thereby facilitating the maintenance of genome integrity by preventing the accumulation of highly toxic repair intermediates.
